# Klebsiella quasipneumoniae subsp. quasipneumoniae SB98

Carbohydrate-active enzymes of this genome, by CAZy family (locus or protein name [GenBank protein]).
Taxonomy ID: 1667327
Lineage: cellular organisms; Bacteria; Pseudomonadati; Pseudomonadota; Gammaproteobacteria; Enterobacterales; Enterobacteriaceae; Klebsiella; Klebsiella pneumoniae complex; Klebsiella quasipneumoniae
Glycoside Hydrolases (GH) in 68 proteins; GlycosylTransferases (GT) in 45 proteins; Polysaccharide Lyases (PL) in 1 proteins; Carbohydrate Esterases (CE) in 5 proteins; Carbohydrate-Binding Modules (CBM) in 12 proteins

GH1 (8): LGM23_04355 [UDC61343.1]; LGM23_03915 [UDC61268.1]; LGM23_18140 [UDC59092.1]; LGM23_05190 [UDC61499.1]; LGM23_08005 (AscB) [UDC62006.1]; LGM23_11715 [UDC62657.1]; LGM23_05275 [UDC61516.1]; LGM23_06670 [UDC61760.1]
GH2 (3): LGM23_14805 [UDC58484.1]; LGM23_13600 [UDC58264.1]; LGM23_28275 (LacZ) [UDC63502.1]
GH3 (3): LGM23_16755 (NagZ) [UDC58839.1]; LGM23_05760 [UDC61602.1]; LGM23_08045 (BglX) [UDC62014.1]
GH4 (6): LGM23_15300 [UDC58574.1]; LGM23_00090 [UDC60557.1]; LGM23_14920 [UDC58506.1]; LGM23_24260 [UDC60205.1]; LGM23_00460 [UDC60624.1]; LGM23_13190 [UDC62911.1]
GH5+CBM35 (1): LGM23_05185 [UDC61498.1]
GH8 (2): LGM23_01105 [UDC60742.1]; LGM23_01145 (BcsZ) [UDC60750.1]
GH13 (4): LGM23_00870 [UDC60700.1]; LGM23_23620 (TreC) [UDC60088.1]; LGM23_08900 (AmyA) [UDC62168.1]; LGM23_12340 [UDC62769.1]
GH18 (1): LGM23_15475 [UDC58607.1]
GH23 (5): LGM23_22640 (SltY) [UDC59917.1]; LGM23_24540 [UDC60258.1]; LGM23_03630 (MltC) [UDC61213.1]; LGM23_09540 (EmtA) [UDC62280.1]; LGM23_06240 (MltF) [UDC61682.1]
GH23+CBM50+CBM50 (1): LGM23_21410 (MltD) [UDC59691.1]
GH24 (2): LGM23_16455 [UDC58779.1]; LGM23_10355 [UDC62413.1]
GH31 (1): LGM23_18115 [UDC59088.1]
GH32 (2): LGM23_19895 [UDC59408.1]; LGM23_04290 [UDC62968.1]
GH33 (1): LGM23_13485 [UDC58243.1]
GH36 (1): LGM23_25705 [UDC60460.1]
GH37 (2): LGM23_01205 [UDC60762.1]; LGM23_09560 [UDC62284.1]
GH42 (2): LGM23_20330 [UDC59488.1]; LGM23_23790 [UDC60122.1]
GH43 (1): LGM23_21990 [UDC59792.1]
GH43+CBM91 (1): LGM23_23335 [UDC60040.1]
GH53 (1): LGM23_20335 [UDC59489.1]
GH77 (1): LGM23_01735 (MalQ) [UDC60862.1]
GH78 (2): LGM23_12410 [UDC63064.1]; LGM23_12075 [UDC62721.1]
GH102 (1): LGM23_04715 (MltA) [UDC61409.1]
GH103 (1): LGM23_05390 (MltB) [UDC61538.1]
GH104 (1): LGM23_16145 [UDC58722.1]
GH105 (1): LGM23_09065 [UDC62194.1]
GH127 (1): LGM23_00845 [UDC60695.1]
GH186 (2): LGM23_16960 (MdoG) [UDC58876.1]; LGM23_11790 [UDC62672.1]
GHnc (5): LGM23_00875 [UDC60701.1]; LGM23_14975 [UDC58516.1]; LGM23_28600 [UDC63553.1]; LGM23_26490 [UDC63416.1]; LGM23_16800 (YceG) [UDC58847.1]
GT2 (12): LGM23_24215 (PgaC) [UDC60196.1]; LGM23_01435 [UDC60807.1]; LGM23_01355 (ArnC) [UDC60791.1]; LGM23_01085 (BcsA) [UDC60738.1]; LGM23_01135 (BcsA) [UDC60748.1]; LGM23_00665 [UDC60661.1]; LGM23_00730 [UDC60674.1]; LGM23_14775 [UDC58478.1]; LGM23_00655 [UDC60659.1]; LGM23_16955 (MdoH) [UDC58875.1]; LGM23_08360 [UDC62072.1]; LGM23_08345 [UDC62069.1]
GT4 (6): LGM23_00670 [UDC60662.1]; LGM23_17370 [UDC58950.1]; LGM23_00675 [UDC60663.1]; LGM23_08440 [UDC62087.1]; LGM23_08355 [UDC62071.1]; LGM23_08445 (WbdC) [UDC62088.1]
GT4+GT4 (1): LGM23_08435 (WbdA) [UDC62086.1]
GT5 (1): LGM23_01695 (GlgA) [UDC60854.1]
GT9 (5): LGM23_00710 (RfaF) [UDC60670.1]; LGM23_00705 (RfaC) [UDC60669.1]; LGM23_00690 [UDC60666.1]; LGM23_00680 (RfaQ) [UDC60664.1]; LGM23_15645 [UDC63112.1]
GT19 (1): LGM23_21565 (LpxB) [UDC59714.1]
GT20 (1): LGM23_09050 (OtsA) [UDC62191.1]
GT26 (1): LGM23_25260 (RffM) [UDC60381.1]
GT28 (1): LGM23_22090 (MurG) [UDC59812.1]
GT30 (1): LGM23_00660 (WaaA) [UDC60660.1]
GT35 (3): LGM23_01700 (GlgP) [UDC60855.1]; LGM23_17315 [UDC58941.1]; LGM23_01730 (MalP) [UDC60861.1]
GT51 (4): LGM23_02600 (MtgA) [UDC61026.1]; LGM23_21720 (MrcB) [UDC59744.1]; LGM23_01830 (MrcA) [UDC60881.1]; LGM23_06415 (PbpC) [UDC61714.1]
GT56 (1): LGM23_25270 [UDC60383.1]
GT73 (1): LGM23_00700 [UDC60668.1]
GT83 (1): LGM23_01370 (ArnT) [UDC60794.1]
GT119 (2): LGM23_22095 (FtsW) [UDC59813.1]; LGM23_19070 (MrdB) [UDC59253.1]
GT120 (1): LGM23_25265 (WzyE) [UDC60382.1]
GT121 (1): LGM23_00695 [UDC60667.1]
GT124 (1): LGM23_08350 [UDC62070.1]
PL22 (1): LGM23_04260 [UDC61327.1]
CE4 (1): LGM23_12625 (PuuE) [UDC63067.1]
CE4+GH153 (1): LGM23_24210 (PgaB) [UDC60195.1]
CE8 (1): LGM23_18440 [UDC59152.1]
CE9 (1): LGM23_18910 (NagA) [UDC59230.1]
CE11 (1): LGM23_22060 (LpxC) [UDC59806.1]
CBM34+GH13 (1): LGM23_20780 (MalZ) [UDC59574.1]
CBM41+CBM48+GH13 (1): LGM23_21740 (PulA) [UDC59747.1]
CBM48+GH13 (2): LGM23_01680 (GlgB) [UDC60851.1]; LGM23_01685 (GlgX) [UDC60852.1]
CBM50 (4): LGM23_03985 [UDC61281.1]; LGM23_05030 (NlpD) [UDC61469.1]; LGM23_13055 (LysM) [UDC62892.1]; LGM23_09155 (MepM) [UDC62210.1]